MapMan bin: Redox homeostasis > ascorbate-based redox regulation > glutathione reductase (GR)
Species: Carpinus fangiana
Database: MapMan bin assignment (PLAZA 5.0)
Identifier: 10.5.4
Parent bin: Redox homeostasis > ascorbate-based redox regulation

Genes assigned to this bin (1):
- Cfa014928
